# Tyrosine metabolism - Robiginitalea insularis IMCC44478
KEGG pathway ris00350
Organism: Robiginitalea insularis IMCC44478
Derived from the reference map by orthology, which does not show that the pathway is active here.
Only part of this genome's gene assignments is listed here.
Class: Metabolism > Amino acid metabolism

## Reactions
L-Tyrosine <=> 3-(4-Hydroxyphenyl)pyruvate. L-Tyrosine + 2-Oxoglutarate <=> 3-(4-Hydroxyphenyl)pyruvate + L-Glutamate (R00734, EC 2.6.1.9). Catalysed by histidinol-phosphate aminotransferase: hisC (ACT6NV_14045).
